Tetrahydrofolate biosynthesis in Ferrimonas balearica DSM 9799

Class: Cofactor biosynthesis. Proteins placed by automatic annotation (unreviewed entries).

Sub-pathway: 2-amino-4-hydroxy-6-hydroxymethyl-7,8-dihydropteridine diphosphate from 7,8-dihydroneopterin triphosphate
Step 3 of 4: dihydroneopterin aldolase (EC 4.1.2.25); 7,8-dihydroneopterin epimerase (EC 5.1.99.8). Genes: Fbal_3266 (E1SWK3)
  7,8-dihydroneopterin = 6-hydroxymethyl-7,8-dihydropterin + glycolaldehyde [RHEA:10540]
  7,8-dihydroneopterin = 7,8-dihydromonapterin [RHEA:45328]

Sub-pathway: 7,8-dihydrofolate from 2-amino-4-hydroxy-6-hydroxymethyl-7,8-dihydropteridine diphosphate and 4-aminobenzoate
Step 1 of 2: dihydropteroate synthase (EC 2.5.1.15). Genes: Fbal_2879 (E1SSS7)
  (7,8-dihydropterin-6-yl)methyl diphosphate + 4-aminobenzoate = 7,8-dihydropteroate + diphosphate [RHEA:19949]
Step 2 of 2: tetrahydrofolate synthase (EC 6.3.2.17); dihydrofolate synthase (EC 6.3.2.12). Genes: Fbal_2609 (E1SQ39)
  (6S)-5,6,7,8-tetrahydrofolyl-(gamma-L-Glu)(n) + L-glutamate + ATP = (6S)-5,6,7,8-tetrahydrofolyl-(gamma-L-Glu)(n+1) + ADP + phosphate + H(+) [RHEA:10580]
  7,8-dihydropteroate + L-glutamate + ATP = 7,8-dihydrofolate + ADP + phosphate + H(+) [RHEA:23584]
  (6R)-5,10-methylenetetrahydrofolyl-(gamma-L-Glu)(n) + L-glutamate + ATP = (6R)-5,10-methylenetetrahydrofolyl-(gamma-L-Glu)(n+1) + ADP + phosphate + H(+) [RHEA:51912]
  10-formyltetrahydrofolyl-(gamma-L-Glu)(n) + L-glutamate + ATP = 10-formyltetrahydrofolyl-(gamma-L-Glu)(n+1) + ADP + phosphate + H(+) [RHEA:51904]

Sub-pathway: 5,6,7,8-tetrahydrofolate from 7,8-dihydrofolate
Step 1 of 1: dihydrofolate reductase (EC 1.5.1.3). Genes: Fbal_3367 (E1SLL4)
  (6S)-5,6,7,8-tetrahydrofolate + NADP(+) = 7,8-dihydrofolate + NADPH + H(+) [RHEA:15009]

Not placed at a step:
Other members. Genes: Fbal_3214 (E1SVW2), Fbal_3265 (E1SWK2)
